EMBL GEMs Rhodanobacter glycinis MO64: Galactose metabolism
Organism: Rhodanobacter glycinis MO64
3 reactions and 1 gene.
The model file names no subsystems; reactions are grouped by the subsystem or pathway that their identifiers have in BiGG, VMH, KEGG or MetaCyc, so a group may be only a fragment of its pathway.

1. Galactose 1 phosphate uridylyltransferase, EC 2.7.7.64
   Alpha-D-Galactose 1-phosphate + H+ + UTP ⇌ Diphosphate + UDPgalactose  (cytosol)

2. Beta-glucuronidase (tryptophanyl)
   H2O + Tryptophanyl-beta-D-glucuronide → D-Glucuronate + H+ + L-Tryptophan  (cytosol)
   Genes: WP_092701980.1

3. Glucuronosyltransferase (tryptophanyl)
   L-Tryptophan + UDP-D-glucuronate ⇌ UDP + Tryptophanyl-beta-D-glucuronide  (cytosol)